A KEGG organism pathway
Organism: Propioniciclava coleopterorum (Prokaryotes > Bacteria > Actinomycetota > Propioniciclava)
Genes are placed on KEGG's reference pathway by orthology. The organism may not use every step.
Only part of this genome's gene assignments is listed here.

## Reaction sequence 1
1. Propanoyl-CoA => (S)-Methylmalonyl-CoA. ATP + Propanoyl-CoA + HCO3- <=> ADP + Orthophosphate + (S)-Methylmalonyl-CoA (R01859, EC 6.4.1.3). Catalysed by acetyl-CoA/propionyl-CoA/long-chain acyl-CoA carboxylase, biotin carboxylase, biotin carboxyl carrier protein: G7070_02415; acetyl-CoA/propionyl-CoA carboxylase carboxyl transferase subunit: G7070_00775.
2. (S)-Methylmalonyl-CoA => (R)-Methylmalonyl-CoA. (R)-Methylmalonyl-CoA <=> (S)-Methylmalonyl-CoA (R02765, EC 5.1.99.1). Catalysed by methylmalonyl-CoA/ethylmalonyl-CoA epimerase: mce (G7070_15040).
3. (R)-Methylmalonyl-CoA <=> Succinyl-CoA (R00833, EC 5.4.99.2). Catalysed by methylmalonyl-CoA mutase: mutA (G7070_02985), scpA (G7070_02990).

## Further reactions
  Acetyl-CoA => Acetoacetyl-CoA. 2 Acetyl-CoA <=> CoA + Acetoacetyl-CoA (R00238, EC 2.3.1.9). Catalysed by acetyl-CoA C-acetyltransferase: G7070_13090.
  (2S)-Ethylmalonyl-CoA <=> (2R)-Ethylmalonyl-CoA (R09979, EC 5.1.99.1). Catalysed by methylmalonyl-CoA/ethylmalonyl-CoA epimerase: mce.
  Hydrogen peroxide => Oxygen. 2 Hydrogen peroxide <=> Oxygen + 2 H2O (R00009, EC 1.11.1.6). Catalysed by catalase: G7070_05330.
  Glycine => L-Serine. 5,10-Methylenetetrahydrofolate + Glycine + H2O <=> Tetrahydrofolate + L-Serine (R00945, EC 2.1.2.1). Catalysed by glycine hydroxymethyltransferase: G7070_04735.
  Glycine => Ammonia. Glycine + Tetrahydrofolate + NAD+ <=> 5,10-Methylenetetrahydrofolate + Ammonia + CO2 + NADH + H+ (R01221, EC 1.4.1.27). Catalysed by glycine cleavage system P protein (glycine dehydrogenase): gcvP (G7070_15775); dihydrolipoyl dehydrogenase: lpdA (G7070_16000); glycine cleavage system H protein: gcvH (G7070_15750).
  (S)-Malate <=> Oxaloacetate. (S)-Malate + NAD+ <=> Oxaloacetate + NADH + H+ (R00342, EC 1.1.1.37). Catalysed by malate dehydrogenase: G7070_13270.
  L-Glutamate => L-Glutamine. ATP + L-Glutamate + Ammonia <=> ADP + Orthophosphate + L-Glutamine (R00253, EC 6.3.1.2). Catalysed by glutamine synthetase: G7070_12020, glnA (G7070_12085).
  D-Glycerate => 2-Phospho-D-glycerate. D-Glycerate + ATP <=> 2-Phospho-D-glycerate + ADP (R08572, EC 2.7.1.165). Catalysed by glycerate 2-kinase: G7070_00955.
  4-Hydroxy-2-oxoglutarate <=> Pyruvate + Glyoxylate (R00470, EC 4.1.3.42). Catalysed by 2-dehydro-3-deoxyphosphogluconate aldolase / (4S)-4-hydroxy-2-oxoglutarate aldolase: G7070_10680.
  N-Formylderivatives => Formate. 10-Formyltetrahydrofolate + H2O <=> Formate + Tetrahydrofolate (R00944, EC 3.5.1.10). Catalysed by formyltetrahydrofolate deformylase: purU (G7070_13300).

Name of this pathway: Glyoxylate and dicarboxylate metabolism - Propioniciclava coleopterorum
KEGG pathway prv00630
Class: Metabolism > Carbohydrate metabolism

## Modules complete in this genome
  Propanoyl-CoA metabolism, propanoyl-CoA => succinyl-CoA (M00741)
